# RNA processing > RNA 3'-end processing

Organism: Trochodendron aralioides
Source: MapMan bin assignment (PLAZA 5.0)

RNA processing > RNA 3'-end processing > mRNA polyadenylation (62):
TAR305G0002, TAR310G0002, TAR362G0920, TAR365G0064, TAR365G1047, TAR369G0157, TAR371G0391, TAR374G0408, TAR374G1090, TAR374G1526, TAR374G1726, TAR375G0031, TAR375G0129, TAR375G0249, TAR375G1017, TAR376G0353, TAR376G1023, TAR381G0137, TAR381G0928, TAR383G0050, TAR481G0009, TAR622G0089, TAR622G0183, TAR622G0275, TAR623G1555,
TAR624G0892, TAR624G1138, TAR624G1232, TAR624G1251, TAR625G0456, TAR625G1002, TAR625G1274, TAR626G0268, TAR626G1067, TAR626G1080, TAR626G1780, TAR627G0050, TAR627G0656, TAR627G0851, TAR628G0751, TAR629G0581, TAR629G1401, TAR629G1470, TAR629G1498, TAR629G1852, TAR629G2013, TAR629G2125, TAR629G2256, TAR629G2676, TAR629G3114,
TAR629G3140, TAR633G0646, TAR633G1369, TAR636G0273, TAR636G0987, TAR636G1028, TAR636G1158, TAR636G1484, TAR636G2655, TAR636G2736, TAR636G2996, TAR636G3267

RNA processing > RNA 3'-end processing > snRNA maturation (6):
TAR622G1187, TAR623G1020, TAR628G0894, TAR629G1401, TAR629G1852, TAR633G1807

Identifier: 16.3
Parent bin: RNA processing
Child terms with annotated genes: RNA processing > RNA 3'-end processing > mRNA polyadenylation (62); RNA processing > RNA 3'-end processing > snRNA maturation (6)
